# RNA biosynthesis > RNA polymerase III-dependent transcription > TFIIIc transcription factor complex > component TFC7/Tau55

Organism: Olea europaea
Source: MapMan bin assignment (PLAZA 5.0)

Genes assigned to this bin (1):
- Oeu037221.1

Identifier: 15.4.4.5
Parent bin: RNA biosynthesis > RNA polymerase III-dependent transcription > TFIIIc transcription factor complex
